Pathway: Neomycin, kanamycin and gentamicin biosynthesis - Gambusia affinis (western mosquitofish)
KEGG pathway gaf00524
Organism: Gambusia affinis (western mosquitofish) (Eukaryotes > Animals > Fishes > other Teleostei)
Derived from the reference map by orthology, which does not show that the pathway is active here.
Class: Metabolism > Biosynthesis of other secondary metabolites

## Reactions
  D-Glucose => D-Glucose 6-phosphate. ATP + D-Glucose <=> ADP + D-Glucose 6-phosphate (R00299, EC 2.7.1.1, 2.7.1.2). Catalysed by hexokinase: 122842551, 122842563, 122845359, 122845360, hk2 (122828229), 122829199; glucokinase: gck (122828774).

## Compounds on the reference map, across all species
L-Glutamate; UDP-glucose; D-Glucose; UDP-N-acetyl-alpha-D-glucosamine; D-Glucose 6-phosphate; Acyl-carrier protein; Tobramycin; Kanamycin B; Paromomycin; Gentamicin C1a; Neamine; Apramycin; Neomycin B; Paromamine; Ribostamycin; Kanamycin A; Kanamycin C; Gentamicin A; Gentamicin C2; 2-Deoxystreptamine; Gentamicin C1; UDP-3-ketoglucose; UDP-kanosamine; Neomycin C; 2-Deoxy-scyllo-inosose; 2-Deoxy-scyllo-inosamine; 3-Amino-2,3-dideoxy-scyllo-inosose; 2'-N-Acetylparomamine; 6'-Dehydro-6'-oxoparomamine; Xylostasin; Butirosin A; Butirosin B; 2'''-N-Acetyl-6'''-deamino-6'''-hydroxyneomycin C; 6'''-Deamino-6'''-hydroxyneomycin C; 6'''-Deamino-6'''-oxoneomycin C; Gentamicin A2; Gentamicin X2; Antibiotic G-418; Antibiotic JI-20A; Antibiotic JI-20B; Gentamicin C2b; Lividomycin A; Paromomycin II; Oxyapramycin; Nebramycin factor 4; Nebramycin 5'; 5-Ribosylparomamine; Lividomycin B; 5''-Phosphoribostamycin; gamma-L-Glutamyl-butirosin B; gamma-L-Glutamyl-[acp]; 4-Aminobutyryl-[acp]; 4-(gamma-L-Glutamylamino)butanoyl-[acp]; 4-(gamma-L-Glutamylamino)-(2S)-2-hydroxybutanoyl-[acp]; 2'-Deamino-2'-hydroxyneamine; 2'-Deamino-2'-hydroxy-6'-dehydroparomamine; 2'-Deamino-2'-hydroxyparomamine; 2'-Dehydrokanamycin A; Kanamycin X; 6''-O-Carbamoylkanamycin A; 3''-Oxoribostamycin; 6'-Oxokanamycin X; 6'-Oxokanamycin C; Kanamycin D; 3''-Deamino-3''-hydroxykanamycin B; Lividamine; 6'-Oxolividamine; 4'-Oxolividamine; 4'-Oxonebramine; Nebramine; 5''-Phosphoribosylparomamine; 2'''-N-Acetyl-6'''-deamino-6'''-hydroxyparomomycin II; 6'''-Deamino-6'''-hydroxyparomomycin II; 6'''-Deamino-6'''-oxoparomomycin II; 5'''-epi-Lividomycin B; 3''-Oxogentamicin A2; 3''-Amino-3''-deoxygentamicin A2; 6'-Oxogentamicin X2; 6'-Oxo-G418; Antibiotic JI-20Ba; Gentamicin C2a

## Related pathways
  Amino sugar and nucleotide sugar metabolism
